# Vesicle trafficking > post-Golgi trafficking > clathrin coated vesicle (CCV) machinery > CCV accessory factor activities > clathrin uncoating protein (AUL)

Organism: Daucus carota
Source: MapMan bin assignment (PLAZA 5.0)

Genes assigned to this bin (10):
DCAR_004817 DCAR_010050 DCAR_012748 DCAR_013831 DCAR_014375 DCAR_018601 DCAR_019514 DCAR_022471 DCAR_022575 DCAR_025958

Identifier: 22.3.1.8.4
Parent bin: Vesicle trafficking > post-Golgi trafficking > clathrin coated vesicle (CCV) machinery > CCV accessory factor activities
